# Solute transport > primary active transport > VHP PPase family

Organism: Malus domestica
Source: MapMan bin assignment (PLAZA 5.0)

Solute transport > primary active transport > VHP PPase family > proton-translocating pyrophosphatase (VHP1) (5):
- MD15G1163900
- MD17G1215700
- MD02G1020700
- MD04G1194100
- MD12G1206600

Solute transport > primary active transport > VHP PPase family > proton-translocating pyrophosphatase (VHP2) (2):
MD09G1167000, MD17G1161300

Identifier: 24.1.4
Parent bin: Solute transport > primary active transport
Child terms with annotated genes: Solute transport > primary active transport > VHP PPase family > proton-translocating pyrophosphatase (VHP1) (5); Solute transport > primary active transport > VHP PPase family > proton-translocating pyrophosphatase (VHP2) (2)
